RNA polymerase - Anaerocolumna chitinilytica
KEGG pathway acht03020
Organism: Anaerocolumna chitinilytica (Prokaryotes > Bacteria > Clostridia > Anaerocolumna)
Projected from a reference pathway through KEGG orthologs, so not all of it need apply to this organism.
Class: Genetic Information Processing > Transcription

Genes
  rpoB (bsdcttw_03450): DNA-directed RNA polymerase subunit beta [K03043; EC 2.7.7.6]
  rpoC (bsdcttw_03460): DNA-directed RNA polymerase subunit beta' [K03046; EC 2.7.7.6]
  bsdcttw_43770: DNA-directed RNA polymerase subunit alpha [K03040; EC 2.7.7.6]
  bsdcttw_29310: hypothetical protein [K03060; EC 2.7.7.6]
  bsdcttw_10780: hypothetical protein [K03059; EC 2.7.7.6]
